Alginate biosynthesis in Virgibacillus profundi

Class: Glycan biosynthesis. Proteins placed by automatic annotation (unreviewed entries).

Other members. Genes: CIL05_01180 (A0A2A2IJ58)
